A KEGG organism pathway
Organism: Companilactobacillus allii (Prokaryotes > Bacteria > Bacilli > Companilactobacillus)
Genes are placed on KEGG's reference pathway by orthology. The organism may not use every step.
Only part of this genome's gene assignments is listed here.

Interactions and regulation (reference wiring, genes placed by orthology):
  Orthophosphate is linked to BTM29_00560 [pstB] (relation type not given).
  Orthophosphoric monoester is linked to the complex of BTM29_00620 [phnE] + BTM29_00630 [phnD] (relation type not given).
  L-Aspartate/L-Glutamate/L-Glutamine is linked to BTM29_03440 [peb1C] (relation type not given).
  L-Cystine is linked to BTM29_06520 [tcyB] (relation type not given).
  Galactose oligosaccharide/Cyclomaltodextrin/Maltodextrin is linked to BTM29_09405 [ganP] (relation type not given).
  Oligopeptide is linked to BTM29_03290 [oppF] (relation type not given).
  sn-Glycerol 3-phosphate is linked to BTM29_06710 [ugpA] (relation type not given).

Genes:
  BTM29_00560: phosphate ABC transporter ATP-binding protein [K02036; EC 7.3.2.1]
  BTM29_00620: phosphonate ABC transporter permease [K02042]
  BTM29_00630: phosphonate ABC transporter substrate-binding protein [K02044]
  BTM29_06710: glycerol-3-phosphate ABC transporter permease [K05814]
  BTM29_06520: cysteine ABC transporter permease [K10009]
  BTM29_03440: amino acid ABC transporter ATP-binding protein [K10041; EC 7.4.2.1]
  BTM29_03290: ABC transporter ATP-binding protein [K10823]
  BTM29_09405: sugar ABC transporter permease [K15771]
  BTM29_11970: hypothetical protein [K18104; EC 7.6.2.2]
  BTM29_01535: multidrug ABC transporter ATP-binding protein [K18887]
  BTM29_11290: multidrug ABC transporter ATP-binding protein [K18887]
  BTM29_11285: multidrug ABC transporter ATP-binding protein [K18888]
  BTM29_11825: multidrug ABC transporter ATP-binding protein [K18890]
  BTM29_01030: ABC-F type ribosomal protection protein [K19350]

Name of this pathway: ABC transporters - Companilactobacillus allii
KEGG pathway lalw02010
Class: Environmental Information Processing > Membrane transport
